A KEGG organism pathway
Organism: Candidatus Vesicomyidisocius calyptogenae (Prokaryotes > Bacteria > other Gammaproteobacteria > Vesicomyidisocius)
The steps and any description are KEGG's general ones. This genome's genes are matched to them by orthology.

[Reaction sequence 1 (genes listed for only part of it)]
1. beta-D-Glucose 6-phosphate => D-Glucono-1,5-lactone 6-phosphate. Reaction R02736 or R10907. No gene is listed for this step.
2. D-Glucono-1,5-lactone 6-phosphate => 6-Phospho-D-gluconate. Reaction R02035. No gene is listed for this step.
3. 6-Phospho-D-gluconate => D-Ribulose 5-phosphate. Reaction R01528 or R10221. No gene is listed for this step.
4. D-Ribulose 5-phosphate <=> D-Xylulose 5-phosphate (R01529, EC 5.1.3.1). Catalysed by ribulose-phosphate 3-epimerase: rpe (COSY_0970).
5. From the product of step 3: D-Ribulose 5-phosphate <=> D-Ribose 5-phosphate. D-Ribose 5-phosphate <=> D-Ribulose 5-phosphate (R01056, EC 5.3.1.6). Catalysed by ribose 5-phosphate isomerase A: rpiA (COSY_0220).
6. D-Ribose 5-phosphate + D-Xylulose 5-phosphate <=> Sedoheptulose 7-phosphate + D-Glyceraldehyde 3-phosphate. Sedoheptulose 7-phosphate + D-Glyceraldehyde 3-phosphate <=> D-Ribose 5-phosphate + D-Xylulose 5-phosphate (R01641, EC 2.2.1.1). Catalysed by transketolase: tktA (COSY_0070).
7. Sedoheptulose 7-phosphate + D-Glyceraldehyde 3-phosphate <=> D-Erythrose 4-phosphate + D-Fructose 6-phosphate. Reaction R08575. No gene is listed for this step.
8. D-Erythrose 4-phosphate + D-Xylulose 5-phosphate <=> D-Fructose 6-phosphate + D-Glyceraldehyde 3-phosphate. D-Fructose 6-phosphate + D-Glyceraldehyde 3-phosphate <=> D-Erythrose 4-phosphate + D-Xylulose 5-phosphate (R01067, EC 2.2.1.1). Catalysed by transketolase: tktA.
9. D-Fructose 6-phosphate <=> alpha-D-Glucose 6-phosphate. alpha-D-Glucose 6-phosphate <=> D-Fructose 6-phosphate (R13199, EC 5.3.1.9). Catalysed by glucose-6-phosphate isomerase: pgi (COSY_0810).
10. alpha-D-Glucose 6-phosphate <=> beta-D-Glucose 6-phosphate (R02739, EC 5.3.1.9). Catalysed by glucose-6-phosphate isomerase: pgi.

[Reaction sequence 2 (genes listed for only part of it)]
1. D-Ribulose 5-phosphate + Formaldehyde <=> D-arabino-Hex-3-ulose 6-phosphate. Reaction R05338. No gene is listed for this step.
2. D-arabino-Hex-3-ulose 6-phosphate <=> D-Fructose 6-phosphate. Reaction R05339. No gene is listed for this step.
3. D-Fructose 6-phosphate => D-Fructose 1,6-bisphosphate. ATP + D-Fructose 6-phosphate <=> ADP + D-Fructose 1,6-bisphosphate (R00756, EC 2.7.1.11). Catalysed by ATP-dependent phosphofructokinase / diphosphate-dependent phosphofructokinase: pfkA (COSY_0098).
4. D-Fructose 1,6-bisphosphate <=> D-Glyceraldehyde 3-phosphate. D-Fructose 1,6-bisphosphate <=> Glycerone phosphate + D-Glyceraldehyde 3-phosphate (R01068, EC 4.1.2.13). Catalysed by fructose-bisphosphate aldolase, class II: fbaA (COSY_0074).

[Further reactions]
  D-Ribose 5-phosphate <=> 5-Phospho-alpha-D-ribose 1-diphosphate. ATP + D-Ribose 5-phosphate <=> AMP + 5-Phospho-alpha-D-ribose 1-diphosphate (R01049, EC 2.7.6.1). Catalysed by ribose-phosphate pyrophosphokinase: prsA (COSY_0113).
  D-Fructose 6-phosphate <=> D-Fructose 1,6-bisphosphate. Diphosphate + D-Fructose 6-phosphate <=> Orthophosphate + D-Fructose 1,6-bisphosphate (R00764, EC 2.7.1.90). Catalysed by ATP-dependent phosphofructokinase / diphosphate-dependent phosphofructokinase: pfkA.
  alpha-D-Glucose 6-phosphate <=> beta-D-Fructose 6-phosphate (R02740, EC 5.3.1.9). Catalysed by glucose-6-phosphate isomerase: pgi.
  alpha-D-Ribose 1-phosphate <=> D-Ribose 5-phosphate (R01057, EC 5.4.2.2). Catalysed by phosphomannomutase / phosphoglucomutase: COSY_0423.

This pathway is Pentose phosphate pathway - Candidatus Vesicomyidisocius calyptogenae.
KEGG pathway vok00030
Class: Metabolism > Carbohydrate metabolism

[Modules complete in this genome]
  PRPP biosynthesis, ribose-5P => PRPP (M00005)
